Gluconeogenesis in Staphylococcus epidermidis

Class: Carbohydrate biosynthesis. Proteins placed by automatic annotation (unreviewed entries).

Member: triose-phosphate isomerase (EC 5.3.1.1). Genes: tpiA (A0FES1)
  D-glyceraldehyde 3-phosphate = dihydroxyacetone phosphate [RHEA:18585]
